A KEGG organism pathway
Organism: Corynebacterium auriscanis (Prokaryotes > Bacteria > Actinomycetota > Corynebacterium)
Derived from the reference map by orthology, which does not show that the pathway is active here.
Only part of this genome's gene assignments is listed here.

Reaction sequence 1
1. Acetyl-CoA <=> Acetyl phosphate. Acetyl-CoA + Orthophosphate <=> CoA + Acetyl phosphate (R00230, EC 2.3.1.8). Catalysed by phosphate acetyltransferase: pta (CAURIC_01750).
2. Acetyl phosphate <=> Acetate. ATP + Acetate <=> ADP + Acetyl phosphate (R00315, EC 2.7.2.1). Catalysed by acetate kinase: ackA (CAURIC_01755).

Further reactions
Succinate <=> Fumarate. Quinone + Succinate <=> Hydroquinone + Fumarate (R02164, EC 1.3.5.1). Catalysed by succinate dehydrogenase flavoprotein subunit: frdA (CAURIC_10325); succinate dehydrogenase iron-sulfur subunit: frdB (CAURIC_10320).
Fumarate <=> (S)-Malate. (S)-Malate <=> Fumarate + H2O (R01082, EC 4.2.1.2). Catalysed by fumarate hydratase, class II: fumC (CAURIC_07730).
Acetoacetyl-CoA => Acetyl-CoA. 2 Acetyl-CoA <=> CoA + Acetoacetyl-CoA (R00238, EC 2.3.1.9). Catalysed by acetyl-CoA C-acetyltransferase: fadA (CAURIC_01195), fadI (CAURIC_04605).
Oxaloacetate => (S)-Malate. (S)-Malate + NAD+ <=> Oxaloacetate + NADH + H+ (R00342, EC 1.1.1.37). Catalysed by malate dehydrogenase: mdh (CAURIC_03280).
Succinate => Succinyl-CoA. ATP + Succinate + CoA <=> ADP + Orthophosphate + Succinyl-CoA (R00405, EC 6.2.1.5). Catalysed by succinyl-CoA synthetase alpha subunit: sucD (CAURIC_09210); succinyl-CoA synthetase beta subunit: sucC (CAURIC_09215).
2-Oxoglutarate => Isocitrate. Isocitrate + NADP+ <=> 2-Oxoglutarate + CO2 + NADPH + H+ (R00267, EC 1.1.1.42). Catalysed by isocitrate dehydrogenase: icd (CAURIC_09205).
Isocitrate => cis-Aconitate. Isocitrate <=> cis-Aconitate + H2O (R01900, EC 4.2.1.3). Catalysed by aconitate hydratase A / 2-methylisocitrate dehydratase: acn (CAURIC_05325).
cis-Aconitate => Citrate. Citrate <=> cis-Aconitate + H2O (R01325, EC 4.2.1.3). Catalysed by aconitate hydratase A / 2-methylisocitrate dehydratase: acn.
Formate + Tetrahydrofolate => 10-Formyltetrahydrofolate. Tetrahydrofolate + Formate + ATP <=> ADP + Orthophosphate + 10-Formyltetrahydrofolate (R00943, EC 6.3.4.3). Catalysed by formate--tetrahydrofolate ligase: fhs (CAURIC_04960).
10-Formyltetrahydrofolate => 5,10-Methenyltetrahydrofolate. 5,10-Methenyltetrahydrofolate + H2O <=> 10-Formyltetrahydrofolate + H+ (R01655, EC 3.5.4.9). Catalysed by methylenetetrahydrofolate dehydrogenase (NADP+) / methenyltetrahydrofolate cyclohydrolase: folD (CAURIC_09240).
5,10-Methenyltetrahydrofolate => 5,10-Methylenetetrahydrofolate. 5,10-Methylenetetrahydrofolate + NADP+ <=> 5,10-Methenyltetrahydrofolate + NADPH (R01220, EC 1.5.1.5). Catalysed by methylenetetrahydrofolate dehydrogenase (NADP+) / methenyltetrahydrofolate cyclohydrolase: folD.
5,10-Methylenetetrahydrofolate => 5-Methyltetrahydrofolate. 5-Methyltetrahydrofolate + NAD+ <=> 5,10-Methylenetetrahydrofolate + NADH + H+ (R07168, EC 1.5.1.54). Catalysed by methylenetetrahydrofolate reductase (NADH): metF (CAURIC_04085).

This pathway is Carbon fixation pathways in prokaryotes - Corynebacterium auriscanis.
KEGG pathway caus00720
Class: Metabolism > Energy metabolism

Modules complete in this genome
Phosphate acetyltransferase-acetate kinase pathway, acetyl-CoA => acetate (M00579)
